Organism: Cardamine hirsuta
Source: MapMan bin assignment (PLAZA 5.0)

Genes assigned to this bin (1):
- CARHR161640

MapMan bin: Protein homeostasis > protein quality control > ER Quality Control (ERQC) machinery > BiP chaperone system > nucleotide exchange factor (Sil1)
Identifier: 19.1.1.2.6
Parent bin: Protein homeostasis > protein quality control > ER Quality Control (ERQC) machinery > BiP chaperone system
